Transport, Outer Membrane in Pelosinus fermentans JBW45
Subsystem of EMBL GEMs Pelosinus fermentans JBW45, a genome-scale metabolic model of Pelosinus fermentans JBW45. It holds 20 reactions and 5 genes.
The model file names no subsystems; reactions are grouped by the subsystem or pathway that their identifiers have in BiGG, VMH, KEGG or MetaCyc, so a group may be only a fragment of its pathway.

- 1,3-Propanediol [extracellular space] ⇌ 1,3-Propanediol [periplasm]. 1,3-propanediol transporter via diffusion (extracellular to periplasm), no gene assigned.
- 2-Dehydro-D-gluconate [extracellular space] ⇌ 2-Dehydro-D-gluconate [periplasm]. Ketogluconate transport via diffusion  extracellular to periplasm, no gene assigned.
- 3,4-Dihydroxybenzoate [extracellular space] ⇌ 3,4-Dihydroxybenzoate [periplasm]. 3,4DHBZt2, no gene assigned.
- 3-Methylbutanoic acid [extracellular space] ⇌ 3-Methylbutanoic acid [periplasm]. 3-methylbutanoic acid transport via diffusion (extracellular to periplasm), encoded by WP_007957858.1.
- 4-Hydroxybenzaldehyde [extracellular space] ⇌ 4-Hydroxybenzaldehyde [periplasm]. 4-hydroxybenzaldehyde transport via diffusion (extracellular to periplasm), encoded by WP_007957858.1.
- 4-Hydroxybenzoate [extracellular space] ⇌ 4-Hydroxybenzoate [periplasm]. 4-Hydroxybenzoate transport (extracellular), encoded by WP_007957858.1.
- Arsenate [extracellular space] ⇌ Arsenate [periplasm]. Arsenate transporter (extracellular to periplasm), encoded by WP_007957858.1.
- Butanol [extracellular space] ⇌ Butanol [periplasm]. Butanol transport via diffusion (extracellular to periplasm), encoded by WP_007957858.1.
- Benzaldehyde [periplasm] ⇌ Benzaldehyde [extracellular space]. Benzaldehyde transport via diffusion (Extra-organism to periplasm), encoded by WP_007957858.1.
- Benzoate [extracellular space] ⇌ Benzoate [periplasm]. Benzoate transport via diffusion (extracellular to periplasm), encoded by WP_007957858.1.
- Guanine [extracellular space] ⇌ Guanine [periplasm]. Guanine transport via diffusion (extracellular to periplasm), encoded by WP_007957858.1.
- 4-Hydroxyphenylacetate [extracellular space] ⇌ 4-Hydroxyphenylacetate [periplasm]. 4-hydroxyphenylacetate transport via diffusion (extracellular to periplasm), no gene assigned.
- KDO(2)-lipid IV(A) [periplasm] → KDO(2)-lipid IV(A) [extracellular space]. KDO(2)-lipid IV A transport via vector (periplasm to extracellular), no gene assigned.
- Maltose [extracellular space] → Maltose [periplasm]. MaltoseMaltotriose transport via diffusion (extracellular to periplasm) irreversible, no gene assigned.
- Protoheme [periplasm] → Protoheme [extracellular space]. Protoheme transport irreversible out via diffusion (periplasm to extracellular), no gene assigned.
- Toluene [extracellular space] ⇌ Toluene [periplasm]. Toluene  outer membrane porin transport, encoded by WP_007957858.1.
- Novobiocin [extracellular space] ⇌ Novobiocin [periplasm]. Novobiocin transport via diffusion (extracellular to periplasm), spontaneous (no gene).
- H+ [periplasm] + Novobiocin [periplasm] → H+ [cytosol] + Novobiocin [extracellular space]. Novobiocin transport via TolC system, encoded by (WP_007955836.1 and WP_007961017.1 and WP_007961019.1) or (WP_007955908.1 and WP_007961017.1 and WP_007961019.1).
- Rifampin [extracellular space] ⇌ Rifampin [periplasm]. Rifampin transport via diffusion (extracellular to periplasm), spontaneous (no gene).
- H+ [periplasm] + Rifampin [periplasm] → H+ [cytosol] + Rifampin [extracellular space]. Rifampin transport via TolC system, encoded by (WP_007955836.1 and WP_007961017.1 and WP_007961019.1) or (WP_007955908.1 and WP_007961017.1 and WP_007961019.1).

Genes: WP_007957858.1, WP_007955836.1, WP_007961017.1, WP_007961019.1, WP_007955908.1